One subsystem of Roseitalea-porphyridii (paromita98/RECONSTRUCTION-OF-GENOME-SCALE-METABOLIC-MODEL), a genome-scale metabolic model of Roseitalea porphyridii: 3 reactions and 14 genes.

- 2 H+ + NADH + beta-Alanine <-> H2O + NAD + 3-Aminopropanal in the cytosol. 3-aminopropanal:NAD+ oxidoreductase (EC 1.2.1.3, 1.1.1.70), encoded by NZ_CP036532_1_1265328_1263973 or NZ_CP036532_1_2038273_2039709 or NZ_CP036532_1_2249264_2247795 or NZ_CP036532_1_2904994_2906442 or NZ_CP036532_1_3110084_3108684 or NZ_CP036532_1_3247791_3246301 or NZ_CP036532_1_3283718_3282306 or NZ_CP036532_1_577735_579153 or NZ_CP036532_1_674118_675515. KEGG R00904; MetaNetX MNXR95748.
- H2O + NAD + 4-Aminobutanal -> 2 H+ + NADH + GABA in the cytosol. 4-aminobutanal:NAD+ 1-oxidoreductase (EC 1.2.1.3, 1.1.1.70), encoded by NZ_CP036532_1_1265319_1264015 or NZ_CP036532_1_2038252_2039673 or NZ_CP036532_1_2249264_2247795 or NZ_CP036532_1_2904994_2906442 or NZ_CP036532_1_3110084_3108684 or NZ_CP036532_1_3247791_3246301 or NZ_CP036532_1_3283739_3282312 or NZ_CP036532_1_577735_579153 or NZ_CP036532_1_674118_675515. KEGG R02549; MetaNetX MNXR95191.
- 2 H2O + NAD + 1-Pyrroline -> 2 H+ + NADH + GABA in the cytosol. 1-pyrroline dehydrogenase (EC 1.2.1.19, 1.5.1.35), encoded by NZ_CP036532_1_2249165_2247795 or NZ_CP036532_1_3247791_3246301 or NZ_CP036532_1_3283739_3282312 or NZ_CP036532_1_577735_579153 or NZ_CP036532_1_674106_675512. MetaNetX MNXR114986.

Subsystem: putrescine degradation V